MapMan bin: Lipid metabolism > sphingolipid biosynthesis > sphingoid long-chain base kinase
Species: Amborella trichopoda
Database: MapMan bin assignment (PLAZA 5.0)
Identifier: 5.4.8
Parent bin: Lipid metabolism > sphingolipid biosynthesis

Genes assigned to this bin (1):
- ATR0810G148
